Lipoprotein biosynthesis (N-acyl transfer) in Nocardioides ganghwensis

Class: Protein modification. Proteins placed by automatic annotation (unreviewed entries).

Member: apolipoprotein N-acyltransferase (EC 2.3.1.269). Genes: lnt (EUA07_05515, A0A4V1RMT2)
  N-terminal S-1,2-diacyl-sn-glyceryl-L-cysteinyl-[lipoprotein] + a glycerophospholipid = N-acyl-S-1,2-diacyl-sn-glyceryl-L-cysteinyl-[lipoprotein] + a 2-acyl-sn-glycero-3-phospholipid + H(+) [RHEA:48228]
